Adgrf5
Organism: Mus musculus (translated from human by orthology)
Identifier: G5E8Q8
Protein name: Adhesion G protein-coupled receptor F5

Regulation collected from pathway and interaction resources:
1. Treml2 (Trem-like transcript 2 protein) acts on Adgrf5 [Cellinker, Wojtowicz2020; PMID 32822567]
2. Ar (Androgen receptor) regulates transcription of Adgrf5 [HTRIdb; PMID 20610535]